# Pyruvate metabolism - Nitrososphaera viennensis
KEGG pathway nvn00620
Organism: Nitrososphaera viennensis (Prokaryotes > Archaea > Nitrososphaerota > Nitrososphaera)
Projected from a reference pathway through KEGG orthologs, so not all of it need apply to this organism.
Class: Metabolism > Carbohydrate metabolism

Reactions
* Pyruvate <=> Acetyl-CoA. 2 Reduced ferredoxin + Acetyl-CoA + CO2 + 2 H+ <=> 2 Oxidized ferredoxin + Pyruvate + CoA (R01196, EC 1.2.7.11). Catalysed by 2-oxoglutarate/2-oxoacid ferredoxin oxidoreductase subunit alpha: NVIE_029480; 2-oxoglutarate/2-oxoacid ferredoxin oxidoreductase subunit beta: NVIE_029490.
* Pyruvate <=> Phosphoenolpyruvate. ATP + Pyruvate + Orthophosphate <=> AMP + Phosphoenolpyruvate + Diphosphate (R00206, EC 2.7.9.1). Catalysed by pyruvate, orthophosphate dikinase: ppdK (NVIE_014450).
* Oxaloacetate <=> (S)-Malate. (S)-Malate + NAD+ <=> Oxaloacetate + NADH + H+ (R00342, EC 1.1.1.37). Catalysed by malate dehydrogenase: mdh (NVIE_013940).
* Acetyl phosphate => Acetate. Acetyl phosphate + H2O <=> Acetate + Orthophosphate (R00317, EC 3.6.1.7). Catalysed by acylphosphatase: acyP (NVIE_023500).
* Acetate <=> Acetyl adenylate. ATP + Acetate <=> Diphosphate + Acetyl adenylate (R00316, EC 6.2.1.1). Catalysed by acetyl-CoA synthetase: acsA1 (NVIE_010120), acsA2 (NVIE_018380).
* Acetyl adenylate <=> Acetyl-CoA. Acetyl adenylate + CoA <=> AMP + Acetyl-CoA (R00236, EC 6.2.1.1). Catalysed by acetyl-CoA synthetase: acsA1, acsA2.
* Acetyl-CoA => Acetoacetyl-CoA. 2 Acetyl-CoA <=> CoA + Acetoacetyl-CoA (R00238, EC 2.3.1.9). Catalysed by acetyl-CoA C-acetyltransferase: NVIE_004940, NVIE_020330.
* (S)-Malate <=> Pyruvate. (S)-Malate + NAD+ <=> Pyruvate + CO2 + NADH + H+ (R00214, EC 1.1.1.38). Catalysed by malate dehydrogenase (oxaloacetate-decarboxylating): ytsJ (NVIE_001830).
* Pyruvate => Acetate. Pyruvate + Ubiquinone + H2O <=> Acetate + Ubiquinol + CO2 (R03145, EC 1.2.5.1). Catalysed by pyruvate dehydrogenase (quinone): pox (NVIE_000900).
* Acetyl-CoA => alpha-Isopropylmalate. alpha-Isopropylmalate + CoA <=> Acetyl-CoA + 3-Methyl-2-oxobutanoic acid + H2O (R01213, EC 2.3.3.13). Catalysed by 2-isopropylmalate synthase: leuA (NVIE_008580).
* Oxaloacetate <=> Phosphoenolpyruvate. ATP + Oxaloacetate <=> ADP + Phosphoenolpyruvate + CO2 (R00341, EC 4.1.1.49). Catalysed by phosphoenolpyruvate carboxykinase (ATP): pckA (NVIE_030210).
* Ethanol <=> Acetaldehyde. Ethanol + NAD+ <=> Acetaldehyde + NADH + H+ (R00754, EC 1.1.1.1). Catalysed by alcohol dehydrogenase, propanol-preferring: adh2 (NVIE_016260), adh5 (NVIE_026080).
* (R)-S-Lactoylglutathione => (R)-Lactate. (R)-S-Lactoylglutathione + H2O <=> Glutathione + (R)-Lactate (R01736, EC 3.1.2.6). Catalysed by hydroxyacylglutathione hydrolase: gloB (NVIE_002350).

Other genes on the map
* NVIE_000090: putative hydroxyacylglutathione hydrolase
* NVIE_003830: putative glyoxalase/bleomycin resistance protein/dioxygenase
